Organism: Olea europaea
Source: MapMan bin assignment (PLAZA 5.0)

Genes assigned to this bin (5):
Oeu052010.1, Oeu056981.1, Oeu054527.2, Oeu051660.1, Oeu003833.1

MapMan bin: RNA processing > RNA surveillance > mRNA deadenylation-dependent decay > mRNA decay factor (PAT1)
Identifier: 16.4.2.5
Parent bin: RNA processing > RNA surveillance > mRNA deadenylation-dependent decay
